# Oxidative phosphorylation - Isoptericola variabilis
KEGG pathway iva00190
Organism: Isoptericola variabilis (Prokaryotes > Bacteria > Actinomycetota > Isoptericola)
Derived from the reference map by orthology, which does not show that the pathway is active here.
Class: Metabolism > Energy metabolism

Reactions
* Succinate + Quinone => Fumarate + Hydroquinone. Quinone + Succinate <=> Hydroquinone + Fumarate (R02164, EC 1.3.5.1). Catalysed by succinate dehydrogenase flavoprotein subunit: Isova_0959, Isova_1686; succinate dehydrogenase iron-sulfur subunit: Isova_0958, Isova_1685; succinate dehydrogenase cytochrome b subunit: Isova_0961; succinate dehydrogenase membrane anchor subunit: Isova_0960.
* Ubiquinone + NADH + H+ => Ubiquinol + NAD+. Ubiquinone + NADH + H+ + 4 H+ <=> Ubiquinol + NAD+ + 4 H+ (R11945, EC 7.1.1.2). Catalysed by NADH-quinone oxidoreductase subunit A: Isova_0581; NADH-quinone oxidoreductase subunit B: Isova_0582; NADH-quinone oxidoreductase subunit C: Isova_0583; NADH-quinone oxidoreductase subunit D: Isova_0584; NADH-quinone oxidoreductase subunit E: Isova_0585; NADH-quinone oxidoreductase subunit F: Isova_0586; NADH-quinone oxidoreductase subunit G: Isova_0587; NADH-quinone oxidoreductase subunit H: Isova_0588; NADH-quinone oxidoreductase subunit I: Isova_0589; NADH-quinone oxidoreductase subunit J: Isova_0590; NADH-quinone oxidoreductase subunit K: Isova_0591; NADH-quinone oxidoreductase subunit L: Isova_0592; NADH-quinone oxidoreductase subunit M: Isova_0593; NADH-quinone oxidoreductase subunit N: Isova_0594.

Other genes on the map
* Isova_0219: NADH dehydrogenase [K03885; EC 1.6.5.9]
* Isova_2492: NADH dehydrogenase (ubiquinone) [K03885; EC 1.6.5.9]
* Isova_1825: Rieske (2Fe-2S) iron-sulfur domain protein [K03890; EC 7.1.1.8]
* Isova_1826: Cytochrome b/b6 domain protein [K03891; EC 7.1.1.8]
* Isova_1824: cytochrome c class I [K03889; EC 7.1.1.8]
* Isova_1497: Protoheme IX farnesyltransferase [K02257; EC 2.5.1.141]
* Isova_1828: hypothetical protein [K27109; EC 7.1.1.9]
* Isova_1823: Cytochrome-c oxidase [K02276; EC 7.1.1.9]
* Isova_1829: cytochrome c oxidase, subunit I [K02274; EC 7.1.1.9]
* Isova_1830: cytochrome c oxidase, subunit II [K02275; EC 7.1.1.9]
* Isova_1363: cytochrome oxidase assembly [K02259; EC 1.17.99.9]
* Isova_2075: cytochrome bd ubiquinol oxidase subunit I [K00425; EC 7.1.1.7]
* Isova_2076: cytochrome d ubiquinol oxidase, subunit II [K00426; EC 7.1.1.7]
* Isova_2195: PKD domain containing protein [K08738]
* Isova_2203: PKD domain containing protein [K08738]
* Isova_2983: PKD domain containing protein [K08738]
* Isova_2302: ATP synthase subunit alpha [K02111; EC 7.1.2.2, 7.2.2.1]
* Isova_2300: ATP synthase subunit beta [K02112; EC 7.1.2.2, 7.2.2.1]
* Isova_2301: ATP synthase gamma chain [K02115]
* Isova_2303: ATP synthase subunit delta [K02113]
* Isova_2299: ATP synthase epsilon chain [K02114]
* Isova_2306: ATP synthase subunit a [K02108]
* Isova_2304: ATP synthase subunit b [K02109]
* Isova_2305: ATP synthase subunit c [K02110]
* Isova_2661: Inorganic pyrophosphatase [K01507; EC 3.6.1.1]
* Isova_0379: Polyphosphate kinase [K00937; EC 2.7.4.1]

Modules complete in this genome
* NADH:quinone oxidoreductase, prokaryotes (M00144)
* Succinate dehydrogenase, prokaryotes (M00149)
* Cytochrome bc1 complex respiratory unit (M00151)
* Cytochrome c oxidase, prokaryotes (M00155)
* F-type ATPase, prokaryotes and chloroplasts (M00157)
